Pathway: Pentose phosphate pathway - Acinetobacter seifertii
KEGG pathway asei00030
Organism: Acinetobacter seifertii (Prokaryotes > Bacteria > other Gammaproteobacteria > Acinetobacter)
Genes are placed on KEGG's reference pathway by orthology. The organism may not use every step.
Class: Metabolism > Carbohydrate metabolism

[Pentose phosphate pathway, non-oxidative phase, fructose-6P => ribose-5P (module M00007, complete in this genome)]
(1) D-Fructose 6-phosphate + D-Glyceraldehyde 3-phosphate <=> D-Erythrose 4-phosphate + D-Xylulose 5-phosphate (R01067, EC 2.2.1.1). Catalysed by transketolase: tkt (I8T81_10945).
(2) D-Erythrose 4-phosphate + D-Fructose 6-phosphate <=> Sedoheptulose 7-phosphate + D-Glyceraldehyde 3-phosphate. Sedoheptulose 7-phosphate + D-Glyceraldehyde 3-phosphate <=> D-Erythrose 4-phosphate + D-Fructose 6-phosphate (R08575, EC 2.2.1.2). Catalysed by transaldolase: tal (I8T81_07470).
(3) Sedoheptulose 7-phosphate + D-Glyceraldehyde 3-phosphate <=> D-Ribose 5-phosphate + D-Xylulose 5-phosphate (R01641, EC 2.2.1.1). Catalysed by transketolase: tkt.
(4) D-Xylulose 5-phosphate <=> D-Ribulose 5-phosphate. D-Ribulose 5-phosphate <=> D-Xylulose 5-phosphate (R01529, EC 5.1.3.1). Catalysed by ribulose-phosphate 3-epimerase: rpe (I8T81_15580).
(5) D-Ribulose 5-phosphate <=> D-Ribose 5-phosphate. D-Ribose 5-phosphate <=> D-Ribulose 5-phosphate (R01056, EC 5.3.1.6). Catalysed by ribose 5-phosphate isomerase A: rpiA (I8T81_08170).

[Pentose phosphate pathway (Pentose phosphate cycle) (module M00004, partly present)]
(1) beta-D-Glucose 6-phosphate => D-Glucono-1,5-lactone 6-phosphate. Reaction R02736 or R10907. No gene is listed for this step.
(2) D-Glucono-1,5-lactone 6-phosphate => 6-Phospho-D-gluconate. D-Glucono-1,5-lactone 6-phosphate + H2O <=> 6-Phospho-D-gluconate (R02035, EC 3.1.1.31). Catalysed by 6-phosphogluconolactonase: I8T81_07085.
(3) 6-Phospho-D-gluconate => D-Ribulose 5-phosphate. Reaction R01528 or R10221. No gene is listed for this step.
(4) D-Ribulose 5-phosphate <=> D-Xylulose 5-phosphate. Reaction R01529 (rpe), as in step 4 of module M00007.
(5) From the product of step 3: D-Ribulose 5-phosphate <=> D-Ribose 5-phosphate. Reaction R01056 (rpiA), as in step 5 of module M00007.
(6) D-Ribose 5-phosphate + D-Xylulose 5-phosphate <=> Sedoheptulose 7-phosphate + D-Glyceraldehyde 3-phosphate. Reaction R01641 (tkt), as in step 3 of module M00007.
(7) Sedoheptulose 7-phosphate + D-Glyceraldehyde 3-phosphate <=> D-Erythrose 4-phosphate + D-Fructose 6-phosphate. Reaction R08575 (tal), as in step 2 of module M00007.
(8) D-Erythrose 4-phosphate + D-Xylulose 5-phosphate <=> D-Fructose 6-phosphate + D-Glyceraldehyde 3-phosphate. Reaction R01067 (tkt), as in step 1 of module M00007.
(9) D-Fructose 6-phosphate <=> alpha-D-Glucose 6-phosphate. alpha-D-Glucose 6-phosphate <=> D-Fructose 6-phosphate (R13199, EC 5.3.1.9). Catalysed by glucose-6-phosphate isomerase: pgi (I8T81_18405).
(10) alpha-D-Glucose 6-phosphate <=> beta-D-Glucose 6-phosphate (R02739, EC 5.3.1.9). Catalysed by glucose-6-phosphate isomerase: pgi.

[Entner-Doudoroff pathway, glucose-6P => glyceraldehyde-3P + pyruvate (module M00008, partly present)]
(1) beta-D-Glucose 6-phosphate => D-Glucono-1,5-lactone 6-phosphate. Reaction R02736. No gene is listed for this step.
(2) D-Glucono-1,5-lactone 6-phosphate => 6-Phospho-D-gluconate. Reaction R02035 (I8T81_07085), as in step 2 of module M00004.
(3) 6-Phospho-D-gluconate => 2-Dehydro-3-deoxy-6-phospho-D-gluconate. 6-Phospho-D-gluconate <=> 2-Dehydro-3-deoxy-6-phospho-D-gluconate + H2O (R02036, EC 4.2.1.12). Catalysed by phosphogluconate dehydratase: I8T81_16300.
(4) 2-Dehydro-3-deoxy-6-phospho-D-gluconate <=> D-Glyceraldehyde 3-phosphate + Pyruvate (R05605, EC 4.1.2.14). Catalysed by 2-dehydro-3-deoxyphosphogluconate aldolase / (4S)-4-hydroxy-2-oxoglutarate aldolase: eda (I8T81_16295).

[Further reactions]
D-Fructose 1,6-bisphosphate <=> D-Glyceraldehyde 3-phosphate. D-Fructose 1,6-bisphosphate <=> Glycerone phosphate + D-Glyceraldehyde 3-phosphate (R01068, EC 4.1.2.13). Catalysed by fructose-bisphosphate aldolase, class II: I8T81_10810.
D-Ribose 5-phosphate <=> 5-Phospho-alpha-D-ribose 1-diphosphate. ATP + D-Ribose 5-phosphate <=> AMP + 5-Phospho-alpha-D-ribose 1-diphosphate (R01049, EC 2.7.6.1). Catalysed by ribose-phosphate pyrophosphokinase: I8T81_09080, I8T81_14875.
D-Glyceraldehyde 3-phosphate => 3-Phospho-D-glycerate. D-Glyceraldehyde 3-phosphate + NADP+ + H2O <=> 3-Phospho-D-glycerate + NADPH + H+ (R01058, EC 1.2.1.9). Catalysed by glyceraldehyde-3-phosphate dehydrogenase (NADP+): I8T81_16280.
D-Fructose 1,6-bisphosphate => D-Fructose 6-phosphate. D-Fructose 1,6-bisphosphate + H2O <=> D-Fructose 6-phosphate + Orthophosphate (R00762, EC 3.1.3.11). Catalysed by fructose-1,6-bisphosphatase I: I8T81_04735.
alpha-D-Glucose 6-phosphate <=> beta-D-Fructose 6-phosphate (R02740, EC 5.3.1.9). Catalysed by glucose-6-phosphate isomerase: pgi.
D-Gluconic acid => 6-Phospho-D-gluconate. ATP + D-Gluconic acid <=> ADP + 6-Phospho-D-gluconate (R01737, EC 2.7.1.12). Catalysed by gluconokinase: I8T81_16285.
D-Gluconic acid <=> 2-Keto-D-gluconic acid. D-Gluconic acid + NADP+ <=> 2-Keto-D-gluconic acid + NADPH + H+ (R01739, EC 1.1.1.215). Catalysed by glyoxylate/hydroxypyruvate/2-ketogluconate reductase: I8T81_06325.
alpha-D-Ribose 1-phosphate <=> D-Ribose 5-phosphate (R01057, EC 5.4.2.2). Catalysed by phosphomannomutase / phosphoglucomutase: I8T81_14600.
D-Glucose => D-Glucono-1,5-lactone. D-Glucose + Ubiquinone <=> D-Glucono-1,5-lactone + Ubiquinol (R06620, EC 1.1.5.2). Catalysed by quinoprotein glucose dehydrogenase: I8T81_03260, I8T81_07960.

[Modules complete in this genome]
PRPP biosynthesis, ribose-5P => PRPP (M00005)
Pentose phosphate pathway, non-oxidative phase, fructose-6P => ribose-5P (M00007)
